Beta-alanine biosynthesis in Pycnococcus provasolii

Class: Amino-acid biosynthesis. Proteins placed by automatic annotation (unreviewed entries).

Other members. Genes: PPROV_000655700 (A0A830HMG8)
